Protein neddylation in Panagrellus redivivus

Class: Protein modification. Proteins placed by automatic annotation (unreviewed entries).

Other members. Genes: A0A7E4UUT1, A0A7E4VP04
